A KEGG organism pathway
Organism: Oxynema acuminatum (Prokaryotes > Bacteria > Cyanobacteriota > Oxynema)
Projected from a reference pathway through KEGG orthologs, so not all of it need apply to this organism.

[Interactions and regulation (reference wiring, genes placed by orthology)]
Oscil6304_4775 [MMAB] activates Cob(II)alamin by binding.

[Genes]
Oscil6304_4775: ATP:corrinoid adenosyltransferase [K00798; EC 2.5.1.17]
Oscil6304_4483: methionine synthase (B12-dependent) [K00548; EC 2.1.1.13]

Name of this pathway: Cobalamin transport and metabolism - Oxynema acuminatum
KEGG pathway oac04980
Class: Organismal Systems > Digestive system
